Organism: Arthrobacter glacialis. Proteins placed by automatic annotation (unreviewed entries).

Sub-pathway: 5-aminolevulinate from L-glutamyl-tRNA(Glu)
Step 1 of 2: glutamyl-tRNA reductase (EC 1.2.1.70). Genes: hemA (CVS27_16610, A0A2S3ZSR9)
  (S)-4-amino-5-oxopentanoate + tRNA(Glu) + NADP(+) = L-glutamyl-tRNA(Glu) + NADPH + H(+) [RHEA:12344]
Step 2 of 2: glutamate-1-semialdehyde 2,1-aminomutase (EC 5.4.3.8). Genes: hemL (CVS27_16650, A0A2S3ZTI2)
  (S)-4-amino-5-oxopentanoate = 5-aminolevulinate [RHEA:14265]

Sub-pathway: coproporphyrinogen-III from 5-aminolevulinate
Step 1 of 4: porphobilinogen synthase (EC 4.2.1.24). Genes: CVS27_16645 (A0A2S3ZSS4)
  2 5-aminolevulinate = porphobilinogen + 2 H2O + H(+) [RHEA:24064]
Step 3 of 4: uroporphyrinogen-III synthase (EC 4.2.1.75). Genes: CVS27_16640 (A0A2S3ZT25)
  hydroxymethylbilane = uroporphyrinogen III + H2O [RHEA:18965]
Step 4 of 4: uroporphyrinogen decarboxylase (EC 4.1.1.37). Genes: hemE (CVS27_16615, A0A2S3ZSR1)
  uroporphyrinogen III + 4 H(+) = coproporphyrinogen III + 4 CO2 [RHEA:19865]

Pathway: protoporphyrin-IX biosynthesis (porphyrin-containing compound metabolism) in Arthrobacter glacialis.
